EMBL GEMs Bacillus litoralis C44: Nucleotides and nucleic acids
Organism: Bacillus litoralis C44
14 reactions and 10 genes.
The model file names no subsystems; reactions are grouped by the subsystem or pathway that their identifiers have in BiGG, VMH, KEGG or MetaCyc, so a group may be only a fragment of its pathway.

1. 3  nucleotidase  3  AMP (3NUCLE1), EC 3.1.3.6
   H2O + 3'-AMP → Adenosine + Phosphate  (cytosol)
   Genes: WP_066330705.1

2. 3  nucleotidase  3  UMP (3NUCLE2), EC 3.1.3.6
   H2O + 3'-UMP → Phosphate + Uridine  (cytosol)
   Genes: WP_066330705.1

3. 3  nucleotidase  3  cMP (3NUCLE3), EC 3.1.3.6
   H2O + 3'-cmp → Cytidine + Phosphate  (cytosol)
   Genes: WP_066330705.1

4. 3  nucleotidase  guanosine 3  phosphate (3NUCLE4), EC 3.1.3.6
   H2O + 3'-GMP → Guanosine + Phosphate  (cytosol)
   Genes: WP_066330705.1

5. Deoxycytidine kinase (ADADir), EC 2.7.1.145, 2.7.1.213, 2.7.1.74
   ATP + Deoxycytidine → ADP + DCMP + H+  (cytosol)
   Genes: WP_066336134.1

6. Deoxyinosine kinase (DINSK)
   ATP + Deoxyinosine → ADP + DIMP  (cytosol)
   Genes: WP_066336137.1

7. NAD kinase  GTP (NADK1), EC 2.7.1.23
   GTP + NAD+ → GDP + H+ + NADP+  (cytosol)
   Genes: WP_066336301.1

8. NAD kinase  dATP (NADK2), EC 2.7.1.23
   DATP + NAD+ → DADP + H+ + NADP+  (cytosol)
   Genes: WP_066336301.1

9. NAD kinase  dGTP (NADK3), EC 2.7.1.23
   DGTP + NAD+ → DGDP + H+ + NADP+  (cytosol)
   Genes: WP_066336301.1

10. NAD kinase  dCTP (NADK4), EC 2.7.1.23
   DCTP + NAD+ → DCDP + H+ + NADP+  (cytosol)
   Genes: WP_066336301.1

11. NAD kinase  dTTP (NADK5), EC 2.7.1.23
   DTTP + NAD+ → DTDP + H+ + NADP+  (cytosol)
   Genes: WP_066336301.1

12. Phosphoribosylformylglycinamidine synthase (PRFGS_1), EC 6.3.5.3
   ATP + N2-Formyl-N1-(5-phospho-D-ribosyl)glycinamide + L-Glutamine + H2O → ADP + 2-(Formamido)-N1-(5-phospho-D-ribosyl)acetamidine + L-Glutamate + 2 H+ + Phosphate  (cytosol)
   Genes: WP_066333763.1 and WP_066333766.1 and WP_066333767.1

13. Phosphoribosylaminoimidazole synthetase (PRAIS_1), EC 6.3.3.1
   ATP + 2-(Formamido)-N1-(5-phospho-D-ribosyl)acetamidine → ADP + 5-amino-1-(5-phospho-D-ribosyl)imidazole + H+ + Phosphate  (cytosol)
   Genes: WP_066333757.1

14. Uricase (URIC), EC 1.7.3.3
   2 H2O + O2 + Urate → Allantoin + CO2 + Hydrogen peroxide  (cytosol)
   Genes: WP_066336807.1 or WP_083964467.1